Glycogen biosynthesis in Caloramator mitchellensis

Class: Glycan biosynthesis. Proteins placed by automatic annotation (unreviewed entries).

Member: glucose-1-phosphate adenylyltransferase (EC 2.7.7.27). Genes: glgC (ABG79_00714, A0A0R3JUY7)
  alpha-D-glucose 1-phosphate + ATP + H(+) = ADP-alpha-D-glucose + diphosphate [RHEA:12120]
Member: starch synthase (EC 2.4.1.21). Genes: glgA (ABG79_00716, A0A0R3K369)
  [(1->4)-alpha-D-glucosyl](n) + ADP-alpha-D-glucose = [(1->4)-alpha-D-glucosyl](n+1) + ADP + H(+) [RHEA:18189]
Other members. Genes: glgB (ABG79_00713, A0A0R3K4T6)
